2770504.3 (emmamglass/ProbioticsAndWomensHealth): Riboflavin metabolism
Organism: Gulosibacter hominis
7 reactions and 6 genes.
The model file names no subsystems; reactions are grouped by the subsystem or pathway that their identifiers have in BiGG, VMH, KEGG or MetaCyc, so a group may be only a fragment of its pathway.
Gene identifiers with a prefix, such as sco:SCO6058, appear to be sequence matches in KEGG and can belong to other species.

1. 5-Amino-6-(5-Phosphoribitylamino)Uracil:Nadp+ 1'-Oxidoreductase (rxn33143_c), EC 1.1.1.193
   5-Amino-6--5-phosphoribitylaminouracil + NADP <-> 5-Amino-6--5-phosphoribosylaminouracil + NADPH + H+  (cytosol)
   Genes: sco:SCO6058

2. 3,4-Dihydroxy-2-butanone 4-phosphate synthase (rxn32814_c), EC 4.1.99.12
   D-Ribulose5-phosphate -> 3-4-dihydroxy-2-butanone4-phosphate + Formate + H+  (cytosol)
   Genes: lyk:FLP23_00730

3. GTP 7,8-8,9-dihydrolase (diphosphate-forming) (rxn32287_c), EC 3.5.4.25
   3 H2O + GTP -> 2,5-Diamino-6-(5'-phosphoribosylamino)-4-pyrimidineone + PPi + Formate + 3 H+  (cytosol)
   Genes: lyk:FLP23_00730

4. 5-amino-6-(5-phosphoribitylamino)uracil phosphatase (rxn31834_c), EC 3.1.3.-, 3.1.3.104
   H2O + 5-Amino-6--5-phosphoribitylaminouracil -> 4--1-D-Ribitylamino-5-aminouracil + Phosphate  (cytosol)
   Genes: chre:IE160_00670

5. Fmn Hydrolase (rxn38689_c), EC 3.1.3.-, 3.1.3.102, 3.1.3.2
   FMN + H2O -> Riboflavin + Phosphate + H+  (cytosol)
   Genes: tbc:A0O31_01534

6. ATP:riboflavin 5'-phosphotransferase (rxn32424_c), EC 2.7.1.26
   ATP + Riboflavin <-> ADP + FMN  (cytosol)
   Genes: agy:ATC03_13245 or sbr:SY1_23010

7. ATP:FMN adenylyltransferase (rxn33129_c), EC 2.7.7.2
   ATP + FMN -> PPi + FAD  (cytosol)
   Genes: agy:ATC03_13245 or sbr:SY1_23010